RNA biosynthesis > RNA polymerase II-dependent transcription > transcription co-activation > SAGA complex > HAT histone acetyltransferase module > component SGF29
Marchantia polymorpha, MapMan bin assignment (PLAZA 5.0)

Identifier: 15.3.4.3.1.4
Parent bin: RNA biosynthesis > RNA polymerase II-dependent transcription > transcription co-activation > SAGA complex > HAT histone acetyltransferase module

Genes assigned to this bin (2):
- Mapoly0009s0091
- Mapoly0074s0018
